Protoheme biosynthesis in Demequina mangrovi

Class: Porphyrin-containing compound metabolism. Proteins placed by automatic annotation (unreviewed entries).

Member: coproporphyrin ferrochelatase (EC 4.99.1.9). Genes: cpfC (SAMN05421637_1521, A0A1H6Y1H2)
  Fe-coproporphyrin III + 2 H(+) = coproporphyrin III + Fe(2+) [RHEA:49572]
